A KEGG organism pathway
Organism: Schizosaccharomyces pombe (fission yeast) (Eukaryotes > Fungi > Ascomycetes > Schizosaccharomycetes)
Genes are placed on KEGG's reference pathway by orthology. The organism may not use every step.

Reactions
(Glc)3 (GlcNAc)2 (Man)9 (PP-Dol)1 + Protein asparagine => Dolichyl diphosphate + (Glc)3 (GlcNAc)2 (Man)9 (Asn)1. Protein asparagine + G00008 <=> Dolichyl diphosphate + G00009 (R05976, EC 2.4.99.18). Catalysed by dolichyl-diphosphooligosaccharide---protein glycosyltransferase: stt3 (2540190); dolichyl-diphosphooligosaccharide---protein glycosyltransferase subunit 1 (ribophorin I): ost1 (2541636); dolichyl-diphosphooligosaccharide---protein glycosyltransferase subunit DAD1/OST2: ost2 (2542110); dolichyl-diphosphooligosaccharide---protein glycosyltransferase subunit 3/6: ost3 (3361396); dolichyl-diphosphooligosaccharide---protein glycosyltransferase subunit DDOST/WBP1: wbp1 (2539520).
(GlcNAc)2 (Man)9 (Asn)1 => (GlcNAc)2 (Man)8 (Asn)1. H2O + G00011 <=> D-Mannose + G10694 (R06722, EC 3.2.1.209). Catalysed by endoplasmic reticulum Man9GlcNAc2 1,2-alpha-mannosidase: mns1 (2541719).
(GlcNAc)2 (Man)5 (Asn)1 => (GlcNAc)2 (Man)9 (Asn)1. GDP-D-mannose + G10694 <=> GDP + G01813 (R08599, EC 2.4.1.232). Catalysed by alpha 1,6-mannosyltransferase: och1 (2543147).
UDP-N-acetyl-D-glucosamine + N-Acetyl-D-glucosaminyldiphosphodolichol <=> UDP + N,N'-Chitobiosyldiphosphodolichol (R05970, EC 2.4.1.141). Catalysed by beta-1,4-N-acetylglucosaminyltransferase: alg13 (2543352); beta-1,4-N-acetylglucosaminyltransferase: alg14 (2541499).
GDP-D-mannose + N,N'-Chitobiosyldiphosphodolichol <=> GDP + G00003 (R05972, EC 2.4.1.142). Catalysed by beta-1,4-mannosyltransferase: alg1 (2541937).
GDP-D-mannose + G00003 <=> GDP + G00004 (R05973, EC 2.4.1.132). Catalysed by alpha-1,3/alpha-1,6-mannosyltransferase: alg2 (2539854).
G00005 + GDP-D-mannose <=> G10526 + GDP (R06127, EC 2.4.1.131). Catalysed by alpha-1,2-mannosyltransferase: alg11 (2539054).
G10526 + GDP-D-mannose <=> G00006 + GDP (R06128, EC 2.4.1.131). Catalysed by alpha-1,2-mannosyltransferase: alg11.
GDP-D-mannose + G00004 <=> GDP + G00005 (R06238, EC 2.4.1.257). Catalysed by alpha-1,3/alpha-1,6-mannosyltransferase: alg2.
Dolichyl phosphate D-mannose + G00006 <=> Dolichyl phosphate + G10595 (R06258, EC 2.4.1.258). Catalysed by alpha-1,3-mannosyltransferase: alg3 (2542768).
Dolichyl phosphate D-mannose + G10596 <=> Dolichyl phosphate + G10597 (R06260, EC 2.4.1.260). Catalysed by alpha-1,6-mannosyltransferase: alg12 (2540068).
Dolichyl phosphate D-mannose + G10597 <=> Dolichyl phosphate + G00007 (R06261, EC 2.4.1.261). Catalysed by alpha-1,2-mannosyltransferase: alg9 (2542331).

Other genes on the map
mnn9 (2543252): putative Anp family mannosyltransferase complex subunit Mnn9 [K05529; EC 2.4.1.232]
gmh5 (2543384): putative alpha-1,2-galactosyltransferase [K05531; EC 2.4.1.-]
gmh4 (2541250): putative alpha-1,2-galactosyltransferase [K05532; EC 2.4.1.-]
anp1 (2539685): putative Anp family mannosyltransferase complex subunit [K05533; EC 2.4.1.-]

Compounds on the reference map, across all species
(GlcNAc)2 (Man)9 (Asn)1; (GlcNAc)2 (Man)5 (Asn)1; (GlcNAc)3 (Man)5 (Asn)1; (GlcNAc)3 (Man)3 (Asn)1; (GlcNAc)4 (Man)3 (Asn)1; Core fucose; (Gal)2 (GlcNAc)4 (LFuc)1 (Man)3 (Asn)1; (GlcNAc)4 (Man)3 (Xyl)1 (Asn)1; (GlcNAc)2 (Man)9 (Asn)1; (GlcNAc)3 (LFuc)2 (Man)3; (GlcNAc)2 (LFuc)1 (Man)3 (Xyl)1 (Asn)1; (GlcNAc)2 (Man)8 (Asn)1; (Gal)2 (GlcNAc)4 (LFuc)1 (Man)3 (Neu5Ac)2 (Asn)1; (GlcNAc)3 (LFuc)1 (Man)3 (Asn)1; (GlcNAc)2 (Man)10 (Asn)1; (GlcNAc)2 (LFuc)2 (Man)3 (Asn)1; (GalNAc)2 (GlcNAc)4 (LFuc)1 (Man)3 (Asn)1; (GlcNAc)2 (Man)13 (Asn)1; (GalNAc)2 (GlcNAc)4 (LFuc)1 (Man)3 (S)2 (Asn)1; (Gal)2 (GlcNAc)4 (LFuc)3 (Man)3 (Xyl)1 (Asn)1; (GlcNAc)2 (Man)15 (Asn)1; (GlcNAc)2 (Man)15 (Asn)1; (GlcNAc)2 (Man)19 (Asn)1; (GlcNAc)2 (Man)23 (Asn)1; (GlcNAc)2 (Man)24 (P)1 (Asn)1; (GlcNAc)2 (Man)31 (P)1 (Asn)1; (Gal)2 (GlcNAc)4 (LFuc)1 (Man)3 (Xyl)1 (Asn)1; (GlcNAc)4 (LFuc)1 (Man)3 (Xyl)1 (Asn)1; (Gal)1 (GlcNAc)3 (LFuc)1 (Man)3 (Asn)1; (Gal)1 (GlcNAc)2 (LFuc)1 (Man)3 (Asn)1; (Gal)1 (GlcNAc)2 (LFuc)2 (Man)3 (Asn)1

Name of this pathway: Various types of N-glycan biosynthesis - Schizosaccharomyces pombe (fission yeast)
KEGG pathway spo00513
Class: Metabolism > Glycan biosynthesis and metabolism

Related pathways
N-Glycan biosynthesis

References
Munro S. What can yeast tell us about N-linked glycosylation in the Golgi apparatus? FEBS Lett 498:223-7 (2001) doi:10.1016/S0014-5793(01)02488-7
Dean N. Asparagine-linked glycosylation in the yeast Golgi. Biochim Biophys Acta 1426:309-22 (1999) PMID:9878803
Herscovics A. Processing glycosidases of Saccharomyces cerevisiae. Biochim Biophys Acta 1426:275-85 (1999) PMID:9878780
Wang XH et al. MNN6, a member of the KRE2/MNT1 family, is the gene for mannosylphosphate transfer in Saccharomyces cerevisiae. J Biol Chem 272:18117-24 (1997) PMID:9218445
Rayner JC and Munro S. Identification of the MNN2 and MNN5 mannosyltransferases required for forming and extending the mannose branches of the outer chain mannans of Saccharomyces cerevisiae. J Biol Chem 273:26836-43 (1998) PMID:9756928
Jungmann J et al. The Saccharomyces cerevisiae protein Mnn10p/Bed1p is a subunit of a Golgi mannosyltransferase complex. J Biol Chem 274:6579-85 (1999) doi:10.1074/jbc.274.10.6579
Nakanishi-Shindo Y et al. Structure of the N-linked oligosaccharides that show the complete loss of alpha-1,6-polymannose outer chain from och1, och1 mnn1, and och1 mnn1 alg3 mutants of Saccharomyces cerevisiae. J Biol Chem 268:26338-45 (1993) PMID:8253757
Gomord V et al. Plant-specific glycosylation patterns in the context of therapeutic protein production. Plant Biotechnol J 8:564-87 (2010) doi:10.1111/j.1467-7652.2009.00497.x
